ATP-dependent chromatin remodeling - Gymnogyps californianus (California condor)
KEGG pathway gcl03082
Organism: Gymnogyps californianus (California condor) (Eukaryotes > Animals > Birds > Accipitriformes)
The steps and any description are KEGG's general ones. This genome's genes are matched to them by orthology.
Class: Genetic Information Processing > Chromosome

Genes
* SMARCA5 (127015527): SWI/SNF-related matrix-associated actin-dependent regulator of chromatin subfamily A member 5 isoform X1 [K11654; EC 5.6.2.-]
* BAZ1A (127016486): bromodomain adjacent to zinc finger domain protein 1A isoform X1 [K11655]
* BAZ1B (127024272): LOW QUALITY PROTEIN: tyrosine-protein kinase BAZ1B [K11658]
* BAZ2B (127018122): bromodomain adjacent to zinc finger domain protein 2B isoform X1 [K26167]
* CHRAC1 (127013193): chromatin accessibility complex protein 1 [K11656]
* 127013861: LOW QUALITY PROTEIN: DNA polymerase epsilon subunit 3-like [K02326; EC 2.7.7.7]
* POLE3 (127023647): DNA polymerase epsilon subunit 3 [K02326; EC 2.7.7.7]
* RSF1 (127017236): remodeling and spacing factor 1 isoform X1 [K11657]
* SMARCA1 (127019804): probable global transcription activator SNF2L1 [K11727; EC 5.6.2.-]
* BPTF (127024134): nucleosome-remodeling factor subunit BPTF isoform X1 [K11728]
* RBBP4 (127025003): histone-binding protein RBBP4 isoform X1 [K10752]
* RBBP7 (127017167): histone-binding protein RBBP7 [K11659]
* 127019618: LOW QUALITY PROTEIN: chromatin remodeling regulator CECR2 [K25830]
* CHD4 (127014464): chromodomain-helicase-DNA-binding protein 4 isoform X1 [K11643; EC 5.6.2.-]
* HDAC2 (127014687): histone deacetylase 2 [K06067; EC 3.5.1.98]
* HDAC1 (127025058): histone deacetylase 1 [K06067; EC 3.5.1.98]
* MBD2 (127027391): methyl-CpG-binding domain protein 2 [K11590]
* MBD3 (127025506): methyl-CpG-binding domain protein 3 [K11591]
* MTA3 (127014220): metastasis-associated protein MTA3 isoform X1 [K11660]
* MTA1 (127019012): metastasis-associated protein MTA1 isoform X1 [K11660]
* GATAD2A (127025426): transcriptional repressor p66-alpha isoform X1 [K23194]
* GATAD2B (127026811): transcriptional repressor p66-beta [K23194]
* PHF6 (127019671): PHD finger protein 6 isoform X1 [K23310]
* CDK2AP1 (127022904): cyclin-dependent kinase 2-associated protein 1 isoform X1 [K26454]
* CDK2AP2 (127017394): cyclin-dependent kinase 2-associated protein 2 isoform X1 [K26455]
* SMARCA2 (127027093): probable global transcription activator SNF2L2 isoform X1 [K11647; EC 5.6.2.-]
* SMARCB1 (127022835): SWI/SNF-related matrix-associated actin-dependent regulator of chromatin subfamily B member 1 isoform X1 [K11648]
* SMARCC1 (127012632): SWI/SNF complex subunit SMARCC1 [K11649]
* SMARCC2 (127028418): LOW QUALITY PROTEIN: SWI/SNF complex subunit SMARCC2 [K11649]
* SMARCD3 (127013090): SWI/SNF-related matrix-associated actin-dependent regulator of chromatin subfamily D member 3 [K11650]
* SMARCD2 (127026396): SWI/SNF-related matrix-associated actin-dependent regulator of chromatin subfamily D member 2 isoform X1 [K11650]
* SMARCD1 (127028390): SWI/SNF-related matrix-associated actin-dependent regulator of chromatin subfamily D member 1 isoform X1 [K11650]
* SMARCE1 (127026531): SWI/SNF-related matrix-associated actin-dependent regulator of chromatin subfamily E member 1 [K11651]
* 127020794: actin, cytoplasmic type 5 isoform X1 [K05692]
* ACTB (127022299): actin, cytoplasmic 1 [K05692]
* ACTL6A (127020020): actin-like protein 6A isoform X1 [K11340]
* BCL7A (127022860): B-cell CLL/lymphoma 7 protein family member A [K25605]
* BCL7B (127024426): B-cell CLL/lymphoma 7 protein family member B isoform X1 [K25605]
* SS18L1 (127023244): calcium-responsive transactivator isoform X1 [K15623]
* SS18 (127029941): protein SSXT isoform X1 [K15623]
* ARID1B (127015339): AT-rich interactive domain-containing protein 1B [K11653]
* ARID1A (127025078): AT-rich interactive domain-containing protein 1A isoform X1 [K11653]
* DPF3 (127016596): zinc finger protein DPF3 isoform X1 [K22198]
* DPF2 (127029145): LOW QUALITY PROTEIN: zinc finger protein ubi-d4 [K13196]
* ARID2 (127016619): AT-rich interactive domain-containing protein 2 [K11765]
* PBRM1 (127021656): protein polybromo-1 isoform X1 [K11757]
* BRD7 (127021224): bromodomain-containing protein 7 isoform X1 [K11723]
* PHF10 (127015329): PHD finger protein 10 isoform X1 [K22197]
* BRD9 (127012755): bromodomain-containing protein 9 isoform X1 [K22184]
* BICRA (127028059): BRD4-interacting chromatin-remodeling complex-associated protein [K25612]
* BICRAL (127014195): BRD4-interacting chromatin-remodeling complex-associated protein-like [K25613]
* INO80 (127016349): chromatin-remodeling ATPase INO80 isoform X1 [K11665; EC 5.6.2.-]
* INO80C (127013228): INO80 complex subunit C [K11667]
* INO80D (127018321): INO80 complex subunit D [K11668]
* NFRKB (127025803): nuclear factor related to kappa-B-binding protein isoform X1 [K11671]
* MCRS1 (127028420): microspherule protein 1 isoform X1 [K11674]
* UCHL5 (127019254): ubiquitin carboxyl-terminal hydrolase isozyme L5 isoform X1 [K05610; EC 3.4.19.12]
* RUVBL1 (127021496): ruvB-like 1 [K04499; EC 5.6.2.4]
* ACTR5 (127023465): actin-related protein 5 [K11672]
* ACTR8 (127021488): actin-related protein 8 [K11673]
* YY1 (127016628): transcriptional repressor protein YY1 [K09201]
* DMAP1 (127019258): DNA methyltransferase 1-associated protein 1 isoform X1 [K11324]
* YEATS4 (127018162): YEATS domain-containing protein 4 isoform X1 [K11341]
* VPS72 (127026995): LOW QUALITY PROTEIN: vacuolar protein sorting-associated protein 72 homolog [K11664]
* 127012737: histone H2A-beta, sperm-like [K11251]
* 127014137: histone H2A-IV isoform X1 [K11251]
* 127014150: histone H2A-IV isoform X1 [K11251]
* 127014167: histone H2A-IV isoform X1 [K11251]
* 127014174: histone H2A-IV isoform X1 [K11251]
* 127015506: histone H2A.Z [K11251]
* 127016252: LOW QUALITY PROTEIN: uncharacterized protein LOC127016252 [K11251]
* 127016405: uncharacterized protein LOC127016405 [K11251]
* 127017227: histone H2A-beta, sperm-like [K11251]
* 127017929: core histone macro-H2A.2 isoform X1 [K11251]
* 127021604: histone H2A type 2-B [K11251]
* 127021810: core histone macro-H2A.1 isoform X1 [K11251]
* 127025801: histone H2A [K11251]
* 127028976: histone H2A type 2-C-like [K11251]
* 127029323: histone H2A isoform X1 [K11251]
* 127029733: histone H2A.J [K11251]
* 127029734: histone H2A type 2-C isoform X1 [K11251]
* 127029739: histone H2A-IV [K11251]
* ACTR6 (127016042): actin-related protein 6 [K11662]
* EP400 (127022700): LOW QUALITY PROTEIN: E1A-binding protein p400 [K11320; EC 5.6.2.-]
* TRRAP (127022557): transformation/transcription domain-associated protein [K08874]
* MORF4L1 (127020471): mortality factor 4-like protein 1 isoform X1 [K11339]
* MRGBP (127023200): MRG/MORF4L-binding protein [K11343]
* BRD8 (127021959): bromodomain-containing protein 8 [K11321]
* ING3 (127024292): inhibitor of growth protein 3 isoform X1 [K11319]
* EPC1 (127012769): enhancer of polycomb homolog 1 isoform X1 [K11322]
* EPC2 (127018518): LOW QUALITY PROTEIN: enhancer of polycomb homolog 2 [K11322]
* MEAF6 (127025106): chromatin modification-related protein MEAF6 isoform X1 [K11344]
